Gap junction - Pongo abelii (Sumatran orangutan)
KEGG pathway pon04540
Organism: Pongo abelii (Sumatran orangutan) (Eukaryotes > Animals > Mammals > Primates)
Projected from a reference pathway through KEGG orthologs, so not all of it need apply to this organism.
Class: Cellular Processes > Cellular community - eukaryotes

Gap junctions contain intercellular channels that allow direct communication between the cytosolic compartments of adjacent cells. Each gap junction channel is formed by docking of two 'hemichannels', each containing six connexins, contributed by each neighboring cell. These channels permit the direct transfer of small molecules including ions, amino acids, nucleotides, second messengers and other metabolites between adjacent cells. Gap junctional communication is essential for many physiological events, including embryonic development, electrical coupling, metabolic transport, apoptosis, and tissue homeostasis. Communication through Gap Junction is sensitive to a variety of stimuli, including changes in the level of intracellular Ca2+, pH, transjunctional applied voltage and phosphorylation/dephosphorylation processes. This figure represents the possible activation routes of different protein kinases involved in Cx43 and Cx36 phosphorylation.

Interactions and regulation (reference wiring, genes placed by orthology):
LPAR1 is linked to 1-Acyl-sn-glycerol 3-phosphate (relation type not given).
LPAR1 activates GNAI1/GNAI3/GNAI2.
GNAI1/GNAI3/GNAI2 activates HRAS/KRAS/NRAS.
HRAS/KRAS/NRAS activates RAF1.
RAF1 activates MAP2K1/MAP2K2.
MAP2K1/MAP2K2 activates MAPK1/MAPK3.
MAPK1/MAPK3 inhibits GJA1/GJD2 by phosphorylation.
GJA1/GJD2 binds GJA1/GJD2 and TJP1.
GJA1 binds GJA1.
EGF group (EGF, PDGFA, PDGFB, PDGFD, PDGFC) activates EGFR/PDGFRA/PDGFRB.
EGFR/PDGFRA/PDGFRB activates GRB2 and SRC.
GRB2 activates SOS2/SOS1.
SOS2/SOS1 activates HRAS/KRAS/NRAS.
SRC activates MAP3K2.
SRC acts indirectly on GJA1/GJD2.
MAP3K2 activates MAP2K5.
MAP2K5 activates MAPK7.
MAPK7 inhibits GJA1/GJD2 by phosphorylation.
CSNK1D activates GJA1 by phosphorylation.
GJA1 binds TUBAL3 group (TUBAL3, TUBA3E, TUBA8, TUBA1B, TUBA1A, TUBA4A, 100434822 [TUBA], 100439869 [TUBA], 100446260 [TUBA], 112129091 [TUBA]) and TUBB group (TUBB, TUBB4B, TUBB1, TUBB4A, TUBB6, TUBB2A, TUBB8, 100434432 [TUBB], 100441382 [TUBB], 100452448 [TUBB], 134759675 [TUBB]).
ADRB1 is linked to L-Noradrenaline (relation type not given).
ADRB1 activates GNAS/129047212 [GNAS].
GNAS/129047212 [GNAS] activates ADCY1 group (ADCY1, ADCY2, ADCY3, ADCY4, ADCY5, ADCY6, ADCY7, ADCY8, ADCY9).
ADCY1 group is linked to PRKACB/PRKACG/PRKACA via 3',5'-Cyclic AMP.
PRKACB/PRKACG/PRKACA acts indirectly on GJA1/GJD2.
CDK1 inhibits GJA1/GJD2 by phosphorylation.
DRD1 is linked to Dopamine (relation type not given).
DRD1 activates GNAS/129047212 [GNAS].
DRD2 is linked to Dopamine (relation type not given).
DRD2 activates GNAI1/GNAI3/GNAI2.
GNAI1/GNAI3/GNAI2 inhibits ADCY1 group.
HTR2A/HTR2C/HTR2B is linked to Serotonin (relation type not given).
HTR2A/HTR2C/HTR2B activates GNAQ/GNA11/129052407 [GNAQ].
GNAQ/GNA11/129052407 [GNAQ] activates PLCB1 group (PLCB1, PLCB2, PLCB3, PLCB4).
PLCB1 group is linked to PRKCA/PRKCB/PRKCG via Diacylglycerol.
PLCB1 group is linked to ITPR1/ITPR2/ITPR3 via D-myo-Inositol 1,4,5-trisphosphate.
PRKCA/PRKCB/PRKCG acts indirectly on GJA1/GJD2.
ITPR1/ITPR2/ITPR3 is linked to PRKCA/PRKCB/PRKCG via Calcium cation.
GRM1/GRM5 is linked to L-Glutamate (relation type not given).
GRM1/GRM5 activates GNAQ/GNA11/129052407 [GNAQ].
GUCY1A1 group (GUCY1A1, GUCY1A2, GUCY1B1, 100445008 [GUCY1B]) is linked to PRKG1/PRKG2 via 3',5'-Cyclic GMP.
GUCY1A1 group is linked to Nitric oxide (relation type not given).
PRKG1/PRKG2 acts indirectly on GJA1/GJD2.

Genes:
MAPK1 (100169740): mitogen-activated protein kinase 1 [K04371; EC 2.7.11.24]
CDK1 (100172184): cyclin-dependent kinase 1 [K02087; EC 2.7.11.22, 2.7.11.23]
CSNK1D (100172245): casein kinase I isoform delta [K08959; EC 2.7.11.1]
GUCY1A1 (100172608): guanylate cyclase soluble subunit alpha-1 [K12318; EC 4.6.1.2]
GNAI1 (100172679): guanine nucleotide-binding protein G(i) subunit alpha-1 [K04630]
PDGFD (100172718): platelet-derived growth factor D precursor [K05450]
TUBB (100172938): tubulin beta chain [K07375]
RAF1 (100173732): RAF proto-oncogene serine/threonine-protein kinase [K04366; EC 2.7.11.1]
HTR2A (100173935): 5-hydroxytryptamine receptor 2A [K04157]
GRB2 (100173972): growth factor receptor-bound protein 2 [K04364]
NRAS (100174317): GTPase NRas [K07828]
PRKACB (100174748): cAMP-dependent protein kinase catalytic subunit beta isoform 2 [K04345; EC 2.7.11.11]
ADCY3 (100431221): adenylate cyclase type 3 isoform X1 [K08043; EC 4.6.1.1]
PDGFRA (100431735): platelet-derived growth factor receptor alpha isoform X2 [K04363; EC 2.7.10.1]
MAPK3 (100431824): mitogen-activated protein kinase 3 [K04371; EC 2.7.11.24]
PRKACG (100431906): cAMP-dependent protein kinase catalytic subunit gamma [K04345; EC 2.7.11.11]
ITPR3 (100434127): inositol 1,4,5-trisphosphate receptor type 3 isoform X1 [K04960]
ITPR2 (100434318): inositol 1,4,5-trisphosphate receptor type 2 isoform X1 [K04959]
SOS2 (100434331): son of sevenless homolog 2 isoform X1 [K03099]
PRKCA (100434355): protein kinase C alpha type isoform X2 [K02677; EC 2.7.11.13]
100434432: LOW QUALITY PROTEIN: tubulin beta-8 chain [K07375]
PLCB1 (100434502): 1-phosphatidylinositol 4,5-bisphosphate phosphodiesterase beta-1 isoform X1 [K05858; EC 3.1.4.11]
100434822: tubulin alpha-3 chain [K07374]
GUCY1B1 (100434873): guanylate cyclase soluble subunit beta-1 isoform X2 [K12319; EC 4.6.1.2]
TUBAL3 (100436042): tubulin alpha chain-like 3 [K07374]
GJA1 (100436252): gap junction alpha-1 protein [K07372]
SRC (100436498): proto-oncogene tyrosine-protein kinase Src isoform X1 [K05704; EC 2.7.10.2]
ADCY7 (100436577): adenylate cyclase type 7 [K08047; EC 4.6.1.1]
PRKACA (100437102): cAMP-dependent protein kinase catalytic subunit alpha isoform X1 [K04345; EC 2.7.11.11]
PRKG1 (100437791): cGMP-dependent protein kinase 1 isoform X1 [K07376; EC 2.7.11.12]
PDGFC (100437861): platelet-derived growth factor C isoform X2 [K05450]
ADCY6 (100438178): adenylate cyclase type 6 isoform X2 [K08046; EC 4.6.1.1]
PRKG2 (100438589): cGMP-dependent protein kinase 2 isoform X1 [K19477; EC 2.7.11.12]
TUBB4B (100438882): tubulin beta-4B chain [K07375]
TUBA3E (100439587): tubulin alpha-3E chain [K07374]
100439869: tubulin alpha-3 chain [K07374]
PRKCB (100439900): protein kinase C beta type isoform X2 [K19662; EC 2.7.11.13]
PDGFA (100440212): platelet-derived growth factor subunit A isoform X2 [K04359]
HTR2C (100440561): 5-hydroxytryptamine receptor 2C isoform X2 [K04157]
100441382: uncharacterized protein LOC100441382 [K07375]
ADRB1 (100441708): beta-1 adrenergic receptor [K04141]
GJD2 (100441866): gap junction delta-2 protein isoform X1 [K07373]
DRD2 (100442948): D(2) dopamine receptor [K04145]
TUBB1 (100443487): tubulin beta-1 chain [K07375]
TUBB4A (100443594): tubulin beta-4A chain [K07375]
TUBA8 (100444582): tubulin alpha-8 chain isoform X3 [K07374]
TUBA1B (100445003): tubulin alpha-1B chain [K07374]
100445008: guanylate cyclase soluble subunit beta-2 [K12319; EC 4.6.1.2]
GUCY1A2 (100445361): guanylate cyclase soluble subunit alpha-2 [K12318; EC 4.6.1.2]
ADCY2 (100445431): adenylate cyclase type 2 isoform X2 [K08042; EC 4.6.1.1]
TUBA1A (100445613): tubulin alpha-1A chain [K07374]
ITPR1 (100445922): inositol 1,4,5-trisphosphate receptor type 1 isoform X1 [K04958]
MAP2K1 (100446021): dual specificity mitogen-activated protein kinase kinase 1 [K04368; EC 2.7.12.2]
100446260: tubulin alpha-1C chain [K07374]
TJP1 (100446271): tight junction protein ZO-1 isoform X10 [K05701]
DRD1 (100447185): D(1A) dopamine receptor [K04144]
TUBB6 (100448146): tubulin beta-6 chain isoform X1 [K07375]
MAP2K5 (100449213): dual specificity mitogen-activated protein kinase kinase 5 isoform X2 [K04463; EC 2.7.12.2]
TUBA4A (100449357): tubulin alpha-4A chain isoform X1 [K07374]
ADCY1 (100449504): adenylate cyclase type 1 [K08041; EC 4.6.1.1]
MAP3K2 (100450054): mitogen-activated protein kinase kinase kinase 2 [K04420; EC 2.7.11.25]
TUBB2A (100450699): tubulin beta-2A chain [K07375]
MAP2K2 (100450988): dual specificity mitogen-activated protein kinase kinase 2 isoform X1 [K04369; EC 2.7.12.2]
MAPK7 (100451029): mitogen-activated protein kinase 7 isoform X2 [K04464; EC 2.7.11.24]
GRM1 (100451342): metabotropic glutamate receptor 1 isoform X2 [K04603]
PRKCG (100451563): protein kinase C gamma type isoform X1 [K19663; EC 2.7.11.13]
GRM5 (100452002): metabotropic glutamate receptor 5 isoform X3 [K04604]
TUBB8 (100452363): LOW QUALITY PROTEIN: tubulin beta-8 chain [K07375]
100452448: LOW QUALITY PROTEIN: tubulin beta-2B chain [K07375]
ADCY5 (100454138): adenylate cyclase type 5 isoform X1 [K08045; EC 4.6.1.1]
EGF (100455021): pro-epidermal growth factor isoform X10 [K04357]
GNAI3 (100456074): guanine nucleotide-binding protein G(i) subunit alpha-3 [K04630]
GNAI2 (100458137): guanine nucleotide-binding protein G(i) subunit alpha-2 isoform X1 [K04630]
GNAQ (100458686): guanine nucleotide-binding protein G(q) subunit alpha isoform X1 [K04634]
PLCB2 (100458716): 1-phosphatidylinositol 4,5-bisphosphate phosphodiesterase beta-2 isoform X1 [K05858; EC 3.1.4.11]
SOS1 (100458733): son of sevenless homolog 1 isoform X1 [K03099]
LPAR1 (100458931): lysophosphatidic acid receptor 1 isoform X1 [K04289]
EGFR (100459280): epidermal growth factor receptor isoform X1 [K04361; EC 2.7.10.1]
HRAS (100459427): GTPase HRas isoform X1 [K02833]
PDGFRB (100460001): platelet-derived growth factor receptor beta isoform X1 [K05089; EC 2.7.10.1]
PLCB3 (100460060): 1-phosphatidylinositol 4,5-bisphosphate phosphodiesterase beta-3 [K05858; EC 3.1.4.11]
PDGFB (100460243): platelet-derived growth factor subunit B [K17386]
GNA11 (100460338): guanine nucleotide-binding protein subunit alpha-11 [K04635]
ADCY4 (100460806): adenylate cyclase type 4 [K08044; EC 4.6.1.1]
HTR2B (100461323): 5-hydroxytryptamine receptor 2B [K04157]
ADCY8 (100461383): adenylate cyclase type 8 isoform X1 [K08048; EC 4.6.1.1]
PLCB4 (100461961): 1-phosphatidylinositol 4,5-bisphosphate phosphodiesterase beta-4 isoform X5 [K05858; EC 3.1.4.11]
KRAS (100462513): GTPase KRas isoform X1 [K07827]
GNAS (103888841): guanine nucleotide-binding protein G(s) subunit alpha isoform X1 [K04632]
ADCY9 (103889530): adenylate cyclase type 9 isoform X1 [K08049; EC 4.6.1.1]
112129091: tubulin alpha-3 chain [K07374]
129047212: guanine nucleotide-binding protein G(s) subunit alpha [K04632]
129052407: guanine nucleotide-binding protein G(q) subunit alpha [K04634]
134759675: tubulin beta [K07375]

Compounds on the reference map, across all species:
L-Glutamate; Calcium cation; Diacylglycerol; Nitric oxide; L-Noradrenaline; 3',5'-Cyclic AMP; 1-Acyl-sn-glycerol 3-phosphate; Serotonin; 3',5'-Cyclic GMP; D-myo-Inositol 1,4,5-trisphosphate; Dopamine

Related pathways:
MAPK signaling pathway; Calcium signaling pathway; Cytokine-cytokine receptor interaction; Phosphatidylinositol signaling system; Neuroactive ligand-receptor interaction
